External stimuli response > symbiont > symbiosis signalling pathway > NSP1-NSP2 nodulation initiation complex > component NSP1
Zoysia japonica ssp. nagirizaki, MapMan bin assignment (PLAZA 5.0)

Identifier: 26.10.1.6.1
Parent bin: External stimuli response > symbiont > symbiosis signalling pathway > NSP1-NSP2 nodulation initiation complex

Genes assigned to this bin (3):
- Zjn_sc00103.1.g00280.1.am.mk
- Zjn_sc00044.1.g01560.1.am.mk
- Zjn_sc00010.1.g01510.1.am.mk
